L-homocysteine biosynthesis in Evtepia gabavorous

Class: Amino-acid biosynthesis. Proteins placed by automatic annotation (unreviewed entries).

Sub-pathway: L-homocysteine from S-adenosyl-L-homocysteine
Step 1 of 1: adenosylhomocysteinase (EC 3.13.2.1). Genes: DV520_10180 (A0A3E2B1K9)
  S-adenosyl-L-homocysteine + H2O = L-homocysteine + adenosine [RHEA:21708]
